Pathway: Basal transcription factors - Anastrepha ludens (Mexican fruit fly)
KEGG pathway alud03022
Organism: Anastrepha ludens (Mexican fruit fly) (Eukaryotes > Animals > Insects > Diptera)
Genes are placed on KEGG's reference pathway by orthology. The organism may not use every step.
Class: Genetic Information Processing > Transcription

## Genes
- TfIIA-L (128871609): transcription initiation factor IIA subunit 1 isoform X1 [K03122]
- TfIIA-S (128855028): transcription initiation factor IIA subunit 2 [K03123]
- TfIIB (128865061): transcription initiation factor IIB [K03124]
- 128863221: TBP-related factor isoform X1 [K03120]
- Tbp (128863652): TATA-box-binding protein [K03120]
- Taf1 (128855467): transcription initiation factor TFIID subunit 1 isoform X1 [K03125; EC 2.3.1.48, 2.7.11.1]
- Taf2 (128862085): transcription initiation factor TFIID subunit 2 isoform X1 [K03128]
- Taf7 (128856867): transcription initiation factor TFIID subunit 7 [K03132]
- Taf8 (128856733): transcription initiation factor TFIID subunit 8 [K14649]
- Taf10 (128863089): transcription initiation factor TFIID subunit 10 [K03134]
- Taf10b (128863536): transcription initiation factor TFIID subunit 10b isoform X1 [K03134]
- wda (128855452): TAF5-like RNA polymerase II p300/CBP-associated factor-associated factor 65 kDa subunit 5L [K03130]
- Taf5 (128858351): transcription initiation factor TFIID subunit 5 [K03130]
- Taf4 (128862462): transcription initiation factor TFIID subunit 4 isoform X1 [K03129]
- Taf12 (128864599): transcription initiation factor TFIID subunit 12 isoform X1 [K03126]
- Taf6 (128862506): transcription initiation factor TFIID subunit 6 isoform X1 [K03131]
- Taf9 (128868429): transcription initiation factor TFIID subunit 9 [K03133]
- Taf11 (128864604): transcription initiation factor TFIID subunit 11 [K03135]
- Taf13 (128863637): transcription initiation factor TFIID subunit 13 [K03127]
- TfIIEalpha (128860101): general transcription factor IIE subunit 1 [K03136]
- TfIIEbeta (128861054): general transcription factor IIE subunit 2 [K03137]
- TfIIFalpha (128861981): general transcription factor IIF subunit 1 [K03138]
- TfIIFbeta (128856981): general transcription factor IIF subunit 2 [K03139; EC 5.6.2.-]
- Tfb1 (128868762): general transcription factor IIH subunit 1 [K03141]
- Ssl1 (128861106): general transcription factor IIH subunit 2 [K03142]
- Tfb4 (128865054): general transcription factor IIH subunit 3 [K03143]
- mrn (128860066): general transcription factor IIH subunit 4 [K03144]
- hay (128860980): general transcription and DNA repair factor IIH helicase subunit XPB [K10843; EC 5.6.2.4]
- Xpd (128865671): general transcription and DNA repair factor IIH helicase subunit XPD [K10844; EC 5.6.2.3]
- Tfb5 (128865831): general transcription factor IIH subunit 5 [K10845]
- Cdk7 (128856893): cyclin-dependent kinase 7 [K02202; EC 2.7.11.22, 2.7.11.23]
- Mat1 (128866051): CDK-activating kinase assembly factor MAT1 [K10842]
- CycH (128868497): cyclin-H [K06634]
